A KEGG organism pathway
Organism: Sulfodiicoccus acidiphilus (Prokaryotes > Archaea > Thermoproteota > Sulfodiicoccus)
Genes are placed on KEGG's reference pathway by orthology. The organism may not use every step.

## Interactions and regulation (reference wiring, genes placed by orthology)
  Key: -> activation, -| inhibition, => induced expression, =| repressed expression, --- binding, -+- dissociation, ..> indirect effect, -/- lost interaction, ... state change.
  Molybdate/Tungstate is linked to the complex of HS1genome_0921 [wtpC] + HS1genome_0975 [wtpB] + HS1genome_0976 [wtpA] (relation type not given)
  Maltose/Maltodextrin is linked to HS1genome_1248 [msmX]/HS1genome_1830 [msmX] (relation type not given)
  Galactose oligosaccharide/Cyclomaltodextrin/Maltodextrin is linked to HS1genome_1248 [msmX]/HS1genome_1830 [msmX] (relation type not given)
  Melibiose/Raffinose/Isomaltotriose is linked to HS1genome_1248 [msmX]/HS1genome_1830 [msmX] (relation type not given)
  Mannitol/D-Sorbitol is linked to HS1genome_1248 [msmX]/HS1genome_1830 [msmX] (relation type not given)
  Sucrose/Maltose/alpha,alpha-Trehalose is linked to HS1genome_1248 [msmX]/HS1genome_1830 [msmX] (relation type not given)
  Cellobiose is linked to HS1genome_1248 [msmX]/HS1genome_1830 [msmX] (relation type not given)
  alpha-1,5-L-Arabinobiose/alpha-1,5-L-Arabinotriose/alpha-1,5-L-Arabinotetraose is linked to HS1genome_1248 [msmX]/HS1genome_1830 [msmX] (relation type not given)
  Chitobiose is linked to HS1genome_1248 [msmX]/HS1genome_1830 [msmX] (relation type not given)
  D-Glucose/L-Arabinose is linked to the complex of HS1genome_2087 [glcV] + HS1genome_1981 [glcU]/HS1genome_2086 [glcU] + HS1genome_1980 [glcT]/HS1genome_2085 [glcT] + HS1genome_1605 [glcS]/HS1genome_1632 [glcS]/HS1genome_1979 [glcS] (relation type not given)
  D-Glucose/D-Mannose is linked to HS1genome_1248 [msmX]/HS1genome_1830 [msmX] (relation type not given)

## Genes
  HS1genome_0976: ABC transporter substrate-binding protein [K15495]
  HS1genome_0975: sulfate ABC transporter permease [K15496]
  HS1genome_0921: sugar ABC transporter ATP-binding protein [K15497; EC 7.3.2.5, 7.3.2.6]
  HS1genome_1248: sugar ABC transporter ATP-binding protein [K10112; EC 7.5.2.-]
  HS1genome_1830: hypothetical protein [K10112; EC 7.5.2.-]
  HS1genome_1605: hypothetical protein [K10196]
  HS1genome_1632: hypothetical protein [K10196]
  HS1genome_1979: hypothetical protein [K10196]
  HS1genome_1980: sugar ABC transporter permease [K10197]
  HS1genome_2085: glycerol-3-phosphate ABC transporter permease [K10197]
  HS1genome_1981: ABC transporter permease [K10198]
  HS1genome_2086: ABC transporter permease [K10198]
  HS1genome_2087: ABC transporter ATP-binding protein [K10199]

Name of this pathway: ABC transporters - Sulfodiicoccus acidiphilus
KEGG pathway sacd02010
Class: Environmental Information Processing > Membrane transport
